MapMan bin: Protein modification > glycosylation > N-linked glycosylation > oligosaccharyl transferase (OST) complex
Species: Spirodela polyrhiza
Database: MapMan bin assignment (MapMan store resource 545)
Identifier: 18.1.1.5
Parent bin: Protein modification > glycosylation > N-linked glycosylation
Child terms with annotated genes: Protein modification > glycosylation > N-linked glycosylation > oligosaccharyl transferase (OST) complex > component OST1 (2); Protein modification > glycosylation > N-linked glycosylation > oligosaccharyl transferase (OST) complex > component OST2 (1); Protein modification > glycosylation > N-linked glycosylation > oligosaccharyl transferase (OST) complex > component OST3/6 (1); Protein modification > glycosylation > N-linked glycosylation > oligosaccharyl transferase (OST) complex > component OST4 (1); Protein modification > glycosylation > N-linked glycosylation > oligosaccharyl transferase (OST) complex > component DGL1 (1); Protein modification > glycosylation > N-linked glycosylation > oligosaccharyl transferase (OST) complex > component HAP6 (1); Protein modification > glycosylation > N-linked glycosylation > oligosaccharyl transferase (OST) complex > component STT3 (2)

Protein modification > glycosylation > N-linked glycosylation > oligosaccharyl transferase (OST) complex > component OST1 (2):
spipo1g0002000 spipo16g0025900

Protein modification > glycosylation > N-linked glycosylation > oligosaccharyl transferase (OST) complex > component OST2 (1):
- spipo1g0027500

Protein modification > glycosylation > N-linked glycosylation > oligosaccharyl transferase (OST) complex > component OST3/6 (1):
- spipo7g0014500

Protein modification > glycosylation > N-linked glycosylation > oligosaccharyl transferase (OST) complex > component OST4 (1):
- spipo5g0032900

Protein modification > glycosylation > N-linked glycosylation > oligosaccharyl transferase (OST) complex > component DGL1 (1):
spipo4g0026100

Protein modification > glycosylation > N-linked glycosylation > oligosaccharyl transferase (OST) complex > component HAP6 (1):
spipo11g0063800

Protein modification > glycosylation > N-linked glycosylation > oligosaccharyl transferase (OST) complex > component STT3 (2):
spipo16g0030700, spipo14g0016900
